Cellular respiration > oxidative phosphorylation > NADH dehydrogenase complex > module N (electron input)
Chlamydomonas reinhardtii, MapMan bin assignment (PLAZA 5.0)

Identifier: 2.4.1.1
Parent bin: Cellular respiration > oxidative phosphorylation > NADH dehydrogenase complex
Child terms with annotated genes: Cellular respiration > oxidative phosphorylation > NADH dehydrogenase complex > module N (electron input) > component NQO1 (1); Cellular respiration > oxidative phosphorylation > NADH dehydrogenase complex > module N (electron input) > component NQO2 (1); Cellular respiration > oxidative phosphorylation > NADH dehydrogenase complex > module N (electron input) > component NQO3 (1)

Cellular respiration > oxidative phosphorylation > NADH dehydrogenase complex > module N (electron input) > component NQO1 (1):
- CHLRE_10g422600v5 (uncharacterized protein)

Cellular respiration > oxidative phosphorylation > NADH dehydrogenase complex > module N (electron input) > component NQO2 (1):
CHLRE_10g450400v5

Cellular respiration > oxidative phosphorylation > NADH dehydrogenase complex > module N (electron input) > component NQO3 (1):
- CHLRE_12g535950v5 (uncharacterized protein)
